A KEGG organism pathway
Organism: Paramecium tetraurelia (Eukaryotes > Protists > Alveolates > Ciliates)
Derived from the reference map by orthology, which does not show that the pathway is active here.

Reactions
- Acetyl-[acyl-carrier protein] + Malonyl-[acyl-carrier protein] => Acetoacetyl-[acp]. Acetyl-[acyl-carrier protein] + Malonyl-[acyl-carrier protein] <=> Acetoacetyl-[acp] + CO2 + Acyl-carrier protein (R04355, EC 2.3.1.179). Catalysed by 3-oxoacyl-[acyl-carrier-protein] synthase II: GSPATT00022935001.
- Butyryl-[acp] + Malonyl-[acyl-carrier protein] => 3-Oxohexanoyl-[acp]. Butyryl-[acp] + Malonyl-[acyl-carrier protein] <=> 3-Oxohexanoyl-[acp] + CO2 + Acyl-carrier protein (R04952, EC 2.3.1.179). Catalysed by 3-oxoacyl-[acyl-carrier-protein] synthase II: GSPATT00022935001.
- Hexanoyl-[acp] + Malonyl-[acyl-carrier protein] => 3-Oxooctanoyl-[acp]. Hexanoyl-[acp] + Malonyl-[acyl-carrier protein] <=> 3-Oxooctanoyl-[acp] + CO2 + Acyl-carrier protein (R04957, EC 2.3.1.179). Catalysed by 3-oxoacyl-[acyl-carrier-protein] synthase II: GSPATT00022935001.
- Octanoyl-[acp] + Malonyl-[acyl-carrier protein] => 3-Oxodecanoyl-[acp]. Octanoyl-[acp] + Malonyl-[acyl-carrier protein] <=> 3-Oxodecanoyl-[acp] + CO2 + Acyl-carrier protein (R04960, EC 2.3.1.179). Catalysed by 3-oxoacyl-[acyl-carrier-protein] synthase II: GSPATT00022935001.
- Decanoyl-[acp] + Malonyl-[acyl-carrier protein] => 3-Oxododecanoyl-[acp]. Decanoyl-[acp] + Malonyl-[acyl-carrier protein] <=> 3-Oxododecanoyl-[acp] + CO2 + Acyl-carrier protein (R04963, EC 2.3.1.179). Catalysed by 3-oxoacyl-[acyl-carrier-protein] synthase II: GSPATT00022935001.
- Dodecanoyl-[acyl-carrier protein] + Malonyl-[acyl-carrier protein] => 3-Oxotetradecanoyl-[acp]. Dodecanoyl-[acyl-carrier protein] + Malonyl-[acyl-carrier protein] <=> 3-Oxotetradecanoyl-[acp] + CO2 + Acyl-carrier protein (R04726, EC 2.3.1.179). Catalysed by 3-oxoacyl-[acyl-carrier-protein] synthase II: GSPATT00022935001.
- Tetradecanoyl-[acp] + Malonyl-[acyl-carrier protein] => 3-Oxohexadecanoyl-[acp]. Tetradecanoyl-[acp] + Malonyl-[acyl-carrier protein] <=> 3-Oxohexadecanoyl-[acp] + CO2 + Acyl-carrier protein (R04968, EC 2.3.1.179). Catalysed by 3-oxoacyl-[acyl-carrier-protein] synthase II: GSPATT00022935001.
- Hexadecanoic acid => Palmitoyl-CoA. ATP + Hexadecanoic acid + CoA <=> AMP + Palmitoyl-CoA + Diphosphate (R01280, EC 6.2.1.3). Catalysed by long-chain-fatty-acid---CoA ligase: GSPATT00000791001, GSPATT00005296001, GSPATT00008458001, GSPATT00009128001, GSPATT00012381001, GSPATT00012964001, GSPATT00015769001, GSPATT00018093001; long-chain-fatty-acid---CoA ligase: GSPATT00003965001, GSPATT00009954001, GSPATT00013937001, GSPATT00027279001.
- Acyl-[acyl-carrier protein] + Malonyl-[acyl-carrier protein] => 3-Oxoacyl-[acyl-carrier protein]. Acyl-[acyl-carrier protein] + Malonyl-[acyl-carrier protein] <=> 3-Oxoacyl-[acyl-carrier protein] + CO2 + Acyl-carrier protein (R02768, EC 2.3.1.179). Catalysed by 3-oxoacyl-[acyl-carrier-protein] synthase II: GSPATT00022935001.
- Hexadecanoyl-[acp] + Malonyl-[acyl-carrier protein] => 3-Oxostearoyl-[acp]. Hexadecanoyl-[acp] + Malonyl-[acyl-carrier protein] <=> 3-Oxostearoyl-[acp] + Acyl-carrier protein + CO2 (R07762, EC 2.3.1.179). Catalysed by 3-oxoacyl-[acyl-carrier-protein] synthase II: GSPATT00022935001.
- Long-chain fatty acid => Long-chain acyl-CoA. ATP + Long-chain fatty acid + CoA <=> AMP + Diphosphate + Long-chain acyl-CoA (R00390, EC 6.2.1.3). Catalysed by long-chain-fatty-acid---CoA ligase: GSPATT00000791001, GSPATT00005296001, GSPATT00008458001, GSPATT00009128001, GSPATT00012381001, GSPATT00012964001, GSPATT00015769001, GSPATT00018093001; long-chain-fatty-acid---CoA ligase: GSPATT00003965001, GSPATT00009954001, GSPATT00013937001, GSPATT00027279001.

Other genes on the map
- GSPATT00024238001: hypothetical protein [K03955]
- GSPATT00031400001: hypothetical protein [K03955]
- GSPATT00034491001: hypothetical protein [K03955]
- GSPATT00036382001: hypothetical protein [K03955]
- GSPATT00039153001: hypothetical protein [K03955]

Name of this pathway: Fatty acid biosynthesis - Paramecium tetraurelia
KEGG pathway ptm00061
Class: Metabolism > Lipid metabolism

Modules complete in this genome
- beta-Oxidation, acyl-CoA synthesis (M00086)
